# Bacterial secretion system - Cohnella sp. LGH
KEGG pathway cohl03070
Organism: Cohnella sp. LGH (Prokaryotes > Bacteria > Bacilli > Cohnella)
Derived from the reference map by orthology, which does not show that the pathway is active here.
Only part of this genome's gene assignments is listed here.
Class: Environmental Information Processing > Membrane transport

Genes:
* J4772_01780: preprotein translocase subunit SecA [K03070; EC 7.4.2.8]
* secA2 (J4772_14150): preprotein translocase subunit SecA [K03070; EC 7.4.2.8]
* secA (J4772_33100): preprotein translocase subunit SecA [K03070; EC 7.4.2.8]
* secE (J4772_32605): preprotein translocase subunit SecE [K03073]
* secG (J4772_31945): preprotein translocase subunit SecG [K03075]
* secY (J4772_32415): preprotein translocase subunit SecY [K03076]
* ffh (J4772_16840): signal recognition particle subunit SRP54 [K03106; EC 3.6.5.4]
* ftsY (J4772_16850): fused signal recognition particle receptor [K03110]
* tatA (J4772_00190): twin-arginine translocase TatA/TatE family subunit [K03116]
* tatA (J4772_05405): twin-arginine translocase TatA/TatE family subunit [K03116]
* tatA (J4772_29620): twin-arginine translocase TatA/TatE family subunit [K03116]
* tatC (J4772_00195): sec-independent protein translocase protein TatC [K03118]
* tatC (J4772_04740): sec-independent protein translocase protein TatC [K03118]
* tatC (J4772_05400): sec-independent protein translocase protein TatC [K03118]
* tatC (J4772_05815): sec-independent protein translocase protein TatC [K03118]
* tatC (J4772_15040): sec-independent protein translocase protein TatC [K03118]
* yajC (J4772_06525): preprotein translocase subunit YajC [K03210]
